# Lipid metabolism > lipid trafficking > endoplasmic reticulum-plastid lipid transfer

Organism: Hordeum vulgare
Source: MapMan bin assignment (PLAZA 5.0)

Lipid metabolism > lipid trafficking > endoplasmic reticulum-plastid lipid transfer > phospholipid transverse translocation (18):
- Horvu_MOREX_7H01G282400
- Horvu_MOREX_7H01G509800
- Horvu_MOREX_3H01G254900
- Horvu_MOREX_5H01G605400
- Horvu_MOREX_1H01G214600
- Horvu_MOREX_2H01G269300
- Horvu_MOREX_4H01G508400
- Horvu_MOREX_2H01G632700
- Horvu_MOREX_4H01G276100
- Horvu_MOREX_5H01G554800
- Horvu_MOREX_7H01G649500
- Horvu_MOREX_4H01G270000
- Horvu_MOREX_2H01G628700
- Horvu_MOREX_1H01G527800
- Horvu_MOREX_6H01G592700
- Horvu_MOREX_2H01G405000
- Horvu_MOREX_1H01G000100
- Horvu_MOREX_6H01G207900

Lipid metabolism > lipid trafficking > endoplasmic reticulum-plastid lipid transfer > TGD lipid importer complex (4):
Horvu_MOREX_5H01G055900, Horvu_MOREX_2H01G595900, Horvu_MOREX_5H01G538900, Horvu_MOREX_7H01G362500

Lipid metabolism > lipid trafficking > endoplasmic reticulum-plastid lipid transfer > lipid trafficking cofactor (TGD4) (1):
Horvu_MOREX_3H01G224600

Lipid metabolism > lipid trafficking > endoplasmic reticulum-plastid lipid transfer > lipid trafficking cofactor (TGD5) (1):
- Horvu_MOREX_5H01G174400

Lipid metabolism > lipid trafficking > endoplasmic reticulum-plastid lipid transfer > long-chain acyl-CoA synthetase (LACS9) (3):
- Horvu_MOREX_5H01G202700
- Horvu_MOREX_4H01G131800
- Horvu_MOREX_5H01G288600

Identifier: 5.8.2
Parent bin: Lipid metabolism > lipid trafficking
Child terms with annotated genes: Lipid metabolism > lipid trafficking > endoplasmic reticulum-plastid lipid transfer > phospholipid transverse translocation (18); Lipid metabolism > lipid trafficking > endoplasmic reticulum-plastid lipid transfer > TGD lipid importer complex (4); Lipid metabolism > lipid trafficking > endoplasmic reticulum-plastid lipid transfer > lipid trafficking cofactor (TGD4) (1); Lipid metabolism > lipid trafficking > endoplasmic reticulum-plastid lipid transfer > lipid trafficking cofactor (TGD5) (1); Lipid metabolism > lipid trafficking > endoplasmic reticulum-plastid lipid transfer > long-chain acyl-CoA synthetase (LACS9) (3)
